# Ubiquinone and other terpenoid-quinone biosynthesis - Sphaerochaeta associata
KEGG pathway sass00130
Organism: Sphaerochaeta associata (Prokaryotes > Bacteria > Spirochaetota > Sphaerochaeta)
Derived from the reference map by orthology, which does not show that the pathway is active here.
Class: Metabolism > Metabolism of cofactors and vitamins

Ubiquinone (UQ), also called coenzyme Q, and plastoquinone (PQ) are electron carriers in oxidative phosphorylation and photosynthesis, respectively. The quinoid nucleus of ubiquinone is derived from the shikimate pathway; 4-hydroxybenzoate is directly formed from chorismate in bacteria, while it can be formed from either chorismate or tyrosine in yeast. The following biosynthesis of terpenoid moiety involves reactions of prenylation, decarboxylation, and three hydroxylations alternating with three methylations. The order of these reactions are somewhat different between bacteria and yeast. Phylloquinone (vitamin K1), menaquinone (vitamin K2), and tocopherol (vitamin E) are fat-soluble vitamins. Phylloquinone is a compound present in all photosynthetic plants serving as a cofactor for photosystem I-mediated electron transport. Menaquinone is an obligatory component of the electron-transfer pathway in bacteria.

Reactions:
- 2,3-Dimethyl-5-phytylquinol <=> gamma-Tocopherol (R07502, EC 5.5.1.24). Catalysed by tocopherol cyclase: MUG09_13800.
- 2-Methyl-6-phytylquinol <=> delta-Tocopherol (R07503, EC 5.5.1.24). Catalysed by tocopherol cyclase: MUG09_13800.
- 6-Geranylgeranyl-2,3-dimethylbenzene-1,4-diol => gamma-Tocotrienol. gamma-Tocotrienol <=> 6-Geranylgeranyl-2,3-dimethylbenzene-1,4-diol (R10624, EC 5.5.1.24). Catalysed by tocopherol cyclase: MUG09_13800.
- 6-Geranylgeranyl-2-methylbenzene-1,4-diol => delta-Tocotrienol. delta-Tocotrienol <=> 6-Geranylgeranyl-2-methylbenzene-1,4-diol (R10623, EC 5.5.1.24). Catalysed by tocopherol cyclase: MUG09_13800.
- 1,4-Dihydroxy-2-naphthoate + all-trans-Polyprenyl diphosphate => Demethylmenaquinol. all-trans-Polyprenyl diphosphate + 1,4-Dihydroxy-2-naphthoate <=> Demethylmenaquinol + Diphosphate + CO2 (R10757, EC 2.5.1.74). Catalysed by 1,4-dihydroxy-2-naphthoate polyprenyltransferase: MUG09_09065.
- Phylloquinone => Phylloquinol. Phylloquinone + NADH + H+ <=> Phylloquinol + NAD+ (R03816, EC 1.6.5.2). Catalysed by NAD(P)H dehydrogenase (quinone): MUG09_16010.
- Menaquinone => Menaquinol. Menaquinone + H+ + NADH <=> Menaquinol + NAD+ (R02964, EC 1.6.5.2). Catalysed by NAD(P)H dehydrogenase (quinone): MUG09_16010.
